Fatty acid beta-oxidation in Xylaria flabelliformis

Class: Lipid metabolism. Proteins placed by automatic annotation (unreviewed entries).

Member: enoyl-CoA hydratase 2 (EC 4.2.1.119); (3R)-hydroxyacyl-CoA dehydrogenase (EC 1.1.1.n12). Genes: FHL15_000094 (A0A553IEW4)
  a (3R)-3-hydroxyacyl-CoA = a (2E)-enoyl-CoA + H2O [RHEA:26526]
  a (3R)-3-hydroxyacyl-CoA + NAD(+) = a 3-oxoacyl-CoA + NADH + H(+) [RHEA:32711]
Other members. Genes: FHL15_005679 (A0A553HZM3)
